Organism: Williamsia limnetica. Proteins placed by automatic annotation (unreviewed entries).

Sub-pathway: (R)-pantoate from 3-methyl-2-oxobutanoate
Step 1 of 2: 3-methyl-2-oxobutanoate hydroxymethyltransferase (EC 2.1.2.11). Genes: panB (DFR67_11053, A0A318RLX8)
  (6R)-5,10-methylene-5,6,7,8-tetrahydrofolate + 3-methyl-2-oxobutanoate + H2O = 2-dehydropantoate + (6S)-5,6,7,8-tetrahydrofolate [RHEA:11824]
Step 2 of 2: 2-dehydropantoate 2-reductase (EC 1.1.1.169). Genes: DFR67_104234 (A0A318S438)
  (R)-pantoate + NADP(+) = 2-dehydropantoate + NADPH + H(+) [RHEA:16233]

Sub-pathway: beta-alanine from L-aspartate
Step 1 of 1: aspartate 1-decarboxylase (EC 4.1.1.11). Genes: panD (DFR67_105325, A0A318RK04), panD (DFR67_102107, A0A318RU88)
  L-aspartate + H(+) = beta-alanine + CO2 [RHEA:19497]

Sub-pathway: (R)-pantothenate from (R)-pantoate and beta-alanine
Step 1 of 1: pantoate--beta-alanine ligase (AMP-forming) (EC 6.3.2.1). Genes: panC (DFR67_102106, A0A318RRA7)
  (R)-pantoate + beta-alanine + ATP = (R)-pantothenate + AMP + diphosphate + H(+) [RHEA:10912]

Pathway: (R)-pantothenate biosynthesis (cofactor biosynthesis) in Williamsia limnetica.
